Asparagine biosynthesis in Kroppenstedtia eburnea DSM 45196

Genome GCF_013282215.1 (Bacilli); 1 of 2 orthologous groups present.

- AsnB, Asparagine synthetase B (glutamine-hydrolyzing) (COG0367; EC 6.3.5.4): GXN75_RS00090 (WP_076523648.1, 614 aa)
  L-aspartate + L-glutamine + ATP + H2O = L-asparagine + L-glutamate + AMP + diphosphate + H(+)
Not found in this genome: AsnA (COG2502)
